DNA replication in Citrifermentans bemidjiense Bem

Class: Genetic information processing. Proteins placed by automatic annotation (unreviewed entries).

Member: ribonucleoside-diphosphate reductase (EC 1.17.4.1). Genes: nrdJ (Gbem_1201, B5EHL0)
  a 2'-deoxyribonucleoside 5'-diphosphate + [thioredoxin]-disulfide + H2O = a ribonucleoside 5'-diphosphate + [thioredoxin]-dithiol [RHEA:23252]
